Organism: Lentithecium fluviatile CBS 122367. Proteins placed by automatic annotation (unreviewed entries).

Sub-pathway: sulfite from sulfate
Step 1 of 3: sulfate adenylyltransferase (EC 2.7.7.4); adenylyl-sulfate kinase (EC 2.7.1.25). Genes: MET3 (K458DRAFT_422267, A0A6G1IN85)
  sulfate + ATP + H(+) = adenosine 5'-phosphosulfate + diphosphate [RHEA:18133]
  adenosine 5'-phosphosulfate + ATP = 3'-phosphoadenylyl sulfate + ADP + H(+) [RHEA:24152]
Step 2 of 3: adenylyl-sulfate kinase (EC 2.7.1.25). Genes: K458DRAFT_438879 (A0A6G1JKX9)
  adenosine 5'-phosphosulfate + ATP = 3'-phosphoadenylyl sulfate + ADP + H(+) [RHEA:24152]

Pathway: hydrogen sulfide biosynthesis (sulfur metabolism) in Lentithecium fluviatile CBS 122367.
